Carbohydrate-active enzymes of one genome, by CAZy family (locus or protein name [GenBank protein]).
Glycoside Hydrolases (GH) in 9 proteins; GlycosylTransferases (GT) in 21 proteins; Carbohydrate Esterases (CE) in 1 proteins; Carbohydrate-Binding Modules (CBM) in 3 proteins

GH3 (1): CCD89_00925 [QEN64763.1]
GH23 (2): CCD89_12215 [QEN66556.1]; CCD89_06175 [QEN65613.1]
GH23+CBM50+CBM50 (1): CCD89_05195 [QEN65459.1]
GH65 (1): CCD89_08425 [QEN65954.1]
GH102 (1): CCD89_10620 [QEN66313.1]
GH103 (1): CCD89_05090 (MltB) [QEN65439.1]
GH108 (1): CCD89_03770 [QEN65221.1]
GHnc (1): CCD89_09230 [QEN66083.1]
GT2 (3): CCD89_12330 [QEN66576.1]; CCD89_07580 [QEN65817.1]; CCD89_04805 [QEN65390.1]
GT4 (3): CCD89_09500 [QEN66132.1]; CCD89_00580 [QEN64703.1]; CCD89_07585 [QEN65818.1]
GT4+GT97 (1): CCD89_10360 [QEN66274.1]
GT9 (2): CCD89_06575 (WaaF) [QEN65675.1]; CCD89_10835 (WaaC) [QEN66346.1]
GT19 (1): CCD89_09640 [QEN66150.1]
GT25 (2): CCD89_12345 [QEN66579.1]; CCD89_12335 [QEN66577.1]
GT28 (1): CCD89_08220 (MurG) [QEN65927.1]
GT30 (1): CCD89_10725 [QEN66330.1]
GT51 (2): CCD89_08640 (MtgA) [QEN65994.1]; CCD89_00660 [QEN64717.1]
GT52 (1): CCD89_03160 [QEN65126.1]
GT104 (1): CCD89_03265 [QEN66645.1]
GT107+GT107 (1): CCD89_10315 [QEN66266.1]
GT119 (1): CCD89_08225 [QEN66723.1]
CE11 (1): CCD89_10710 [QEN66328.1]
CBM50 (1): CCD89_10140 [QEN66240.1]
CBM50+CBM50 (1): CCD89_06320 [QEN65633.1]

Together, these records describe Neisseria meningitidis 13-600.